A KEGG organism pathway
Organism: Francisella noatunensis subsp. noatunensis (Prokaryotes > Bacteria > other Gammaproteobacteria > Francisella)
Derived from the reference map by orthology, which does not show that the pathway is active here.

## Reactions
* Glycine => L-Serine. 5,10-Methylenetetrahydrofolate + Glycine + H2O <=> Tetrahydrofolate + L-Serine (R00945, EC 2.1.2.1). Catalysed by glycine hydroxymethyltransferase: FSC774_06555.
* 2-Phospho-D-glycerate <=> Phosphoenolpyruvate. 2-Phospho-D-glycerate <=> Phosphoenolpyruvate + H2O (R00658, EC 4.2.1.11). Catalysed by enolase 1/2/3: eno (FSC774_02970).
* Oxaloacetate => (S)-Malate. (S)-Malate + NAD+ <=> Oxaloacetate + NADH + H+ (R00342, EC 1.1.1.37). Catalysed by malate dehydrogenase: mdh (FSC774_02195).
* Acetate <=> Acetyl phosphate. ATP + Acetate <=> ADP + Acetyl phosphate (R00315, EC 2.7.2.1). Catalysed by acetate kinase: FSC774_08280.
* Acetyl phosphate <=> Acetyl-CoA. Acetyl-CoA + Orthophosphate <=> CoA + Acetyl phosphate (R00230, EC 2.3.1.8). Catalysed by phosphate acetyltransferase: pta (FSC774_08275).
* Acetate <=> Acetyl-CoA. ATP + Acetate + CoA <=> AMP + Diphosphate + Acetyl-CoA (R00235, EC 6.2.1.1). Catalysed by acetyl-CoA synthetase: acs (FSC774_05110).
* (2R)-3-Sulfolactate => 3-Sulfopyruvate. (2R)-3-Sulfolactate + NAD+ <=> 3-Sulfopyruvate + NADH + H+ (R07136, EC 1.1.1.37). Catalysed by malate dehydrogenase: mdh.
* Glycerone phosphate <=> D-Fructose 1,6-bisphosphate. D-Fructose 1,6-bisphosphate <=> Glycerone phosphate + D-Glyceraldehyde 3-phosphate (R01068, EC 4.1.2.13). Catalysed by fructose-bisphosphate aldolase, class II: FSC774_07135.
* D-Fructose 1,6-bisphosphate => D-Fructose 6-phosphate. D-Fructose 1,6-bisphosphate + H2O <=> D-Fructose 6-phosphate + Orthophosphate (R00762, EC 3.1.3.11). Catalysed by fructose-1,6-bisphosphatase II: glpX (FSC774_01075).
* 3-Phosphonooxypyruvate => O-Phospho-L-serine. O-Phospho-L-serine + 2-Oxoglutarate <=> 3-Phosphonooxypyruvate + L-Glutamate (R04173, EC 2.6.1.52). Catalysed by phosphoserine aminotransferase: serC (FSC774_05850).
* L-Serine => 5,10-Methylenetetrahydromethanopterin. L-Serine + 5,6,7,8-Tetrahydromethanopterin <=> 5,10-Methylenetetrahydromethanopterin + Glycine + H2O (R09099, EC 2.1.2.1). Catalysed by glycine hydroxymethyltransferase: FSC774_06555.
* 2-Phospho-D-glycerate <=> 3-Phospho-D-glycerate (R01518, EC 5.4.2.12). Catalysed by 2,3-bisphosphoglycerate-independent phosphoglycerate mutase: FSC774_05425.
* S-(Hydroxymethyl)glutathione => S-Formylglutathione. S-(Hydroxymethyl)glutathione + NAD+ <=> S-Formylglutathione + NADH + H+ (R06983, EC 1.1.1.284). Catalysed by S-(hydroxymethyl)glutathione dehydrogenase / alcohol dehydrogenase: FSC774_01510.

Name of this pathway: Methane metabolism - Francisella noatunensis subsp. noatunensis
KEGG pathway fnn00680
Class: Metabolism > Energy metabolism
